# Amino acid metabolism > biosynthesis > shikimate family > shikimate pathway > chorismate synthase

Organism: Prasinoderma coloniale
Source: MapMan bin assignment (PLAZA 5.0)

Genes assigned to this bin (1):
- PRCOL_00001179

Identifier: 4.1.5.1.6
Parent bin: Amino acid metabolism > biosynthesis > shikimate family > shikimate pathway
